Heme O biosynthesis in Lampropedia puyangensis

Class: Porphyrin-containing compound metabolism. Proteins placed by automatic annotation (unreviewed entries).

Sub-pathway: heme O from protoheme
Step 1 of 1: heme o synthase (EC 2.5.1.141). Genes: ctaB (E9531_15285, A0A4S8ESR0), ctaB (E9531_09075, A0A4V4GRC1)
  heme b + (2E,6E)-farnesyl diphosphate + H2O = Fe(II)-heme o + diphosphate [RHEA:28070]
